Pathway: Fatty acid degradation - Pseudomonas abietaniphila
KEGG pathway pabn00071
Organism: Pseudomonas abietaniphila (Prokaryotes > Bacteria > other Gammaproteobacteria > Pseudomonas)
Genes are placed on KEGG's reference pathway by orthology. The organism may not use every step.
Only part of this genome's gene assignments is listed here.
Class: Metabolism > Lipid metabolism

## beta-Oxidation (module M00087, complete in this genome)
1. Palmitoyl-CoA => trans-Hexadec-2-enoyl-CoA. Reaction R01279.
2. trans-Hexadec-2-enoyl-CoA <=> (S)-3-Hydroxyhexadecanoyl-CoA. (S)-3-Hydroxyhexadecanoyl-CoA <=> trans-Hexadec-2-enoyl-CoA + H2O (R04738, EC 4.2.1.17). Catalysed by 3-hydroxyacyl-CoA dehydrogenase / enoyl-CoA hydratase / 3-hydroxybutyryl-CoA epimerase / enoyl-CoA isomerase: fadB (ABDX87_02270).
3. (S)-3-Hydroxyhexadecanoyl-CoA <=> 3-Oxopalmitoyl-CoA. (S)-3-Hydroxyhexadecanoyl-CoA + NAD+ <=> 3-Oxopalmitoyl-CoA + NADH + H+ (R04737, EC 1.1.1.35). Catalysed by 3-hydroxyacyl-CoA dehydrogenase / enoyl-CoA hydratase / 3-hydroxybutyryl-CoA epimerase / enoyl-CoA isomerase: fadB.
4. 3-Oxopalmitoyl-CoA <=> Tetradecanoyl-CoA + Acetyl-CoA. Tetradecanoyl-CoA + Acetyl-CoA <=> CoA + 3-Oxopalmitoyl-CoA (R03991, EC 2.3.1.16). Catalysed by acetyl-CoA acyltransferase: fadA (ABDX87_02265).
5. Tetradecanoyl-CoA => trans-Tetradec-2-enoyl-CoA. Reaction R03990.
6. trans-Tetradec-2-enoyl-CoA <=> (S)-3-Hydroxytetradecanoyl-CoA. (S)-3-Hydroxytetradecanoyl-CoA <=> trans-Tetradec-2-enoyl-CoA + H2O (R04740, EC 4.2.1.17). Catalysed by 3-hydroxyacyl-CoA dehydrogenase / enoyl-CoA hydratase / 3-hydroxybutyryl-CoA epimerase / enoyl-CoA isomerase: fadB.
7. (S)-3-Hydroxytetradecanoyl-CoA <=> 3-Oxotetradecanoyl-CoA. (S)-3-Hydroxytetradecanoyl-CoA + NAD+ <=> 3-Oxotetradecanoyl-CoA + NADH (R04739, EC 1.1.1.35). Catalysed by 3-hydroxyacyl-CoA dehydrogenase / enoyl-CoA hydratase / 3-hydroxybutyryl-CoA epimerase / enoyl-CoA isomerase: fadB.
8. 3-Oxotetradecanoyl-CoA <=> Lauroyl-CoA + Acetyl-CoA. Lauroyl-CoA + Acetyl-CoA <=> CoA + 3-Oxotetradecanoyl-CoA (R03858, EC 2.3.1.16). Catalysed by acetyl-CoA acyltransferase: fadA.
9. Lauroyl-CoA => 2-trans-Dodecenoyl-CoA. Reaction R03857.
10. 2-trans-Dodecenoyl-CoA <=> (S)-3-Hydroxydodecanoyl-CoA. (S)-3-Hydroxydodecanoyl-CoA <=> 2-trans-Dodecenoyl-CoA + H2O (R04170, EC 4.2.1.17). Catalysed by 3-hydroxyacyl-CoA dehydrogenase / enoyl-CoA hydratase / 3-hydroxybutyryl-CoA epimerase / enoyl-CoA isomerase: fadB.
11. (S)-3-Hydroxydodecanoyl-CoA <=> 3-Oxododecanoyl-CoA. (S)-3-Hydroxydodecanoyl-CoA + NAD+ <=> 3-Oxododecanoyl-CoA + NADH + H+ (R04741, EC 1.1.1.35). Catalysed by 3-hydroxyacyl-CoA dehydrogenase / enoyl-CoA hydratase / 3-hydroxybutyryl-CoA epimerase / enoyl-CoA isomerase: fadB.
12. 3-Oxododecanoyl-CoA <=> Decanoyl-CoA + Acetyl-CoA. Decanoyl-CoA + Acetyl-CoA <=> CoA + 3-Oxododecanoyl-CoA (R04742, EC 2.3.1.16). Catalysed by acetyl-CoA acyltransferase: fadA.
13. Decanoyl-CoA => trans-Dec-2-enoyl-CoA. Reaction R04754.
14. trans-Dec-2-enoyl-CoA <=> (S)-Hydroxydecanoyl-CoA. (S)-Hydroxydecanoyl-CoA <=> trans-Dec-2-enoyl-CoA + H2O (R04744, EC 4.2.1.17). Catalysed by 3-hydroxyacyl-CoA dehydrogenase / enoyl-CoA hydratase / 3-hydroxybutyryl-CoA epimerase / enoyl-CoA isomerase: fadB.
15. (S)-Hydroxydecanoyl-CoA <=> 3-Oxodecanoyl-CoA. Reaction R04743.
16. 3-Oxodecanoyl-CoA <=> Octanoyl-CoA + Acetyl-CoA. Octanoyl-CoA + Acetyl-CoA <=> CoA + 3-Oxodecanoyl-CoA (R03778, EC 2.3.1.16). Catalysed by acetyl-CoA acyltransferase: fadA.
17. Octanoyl-CoA => trans-Oct-2-enoyl-CoA. Reaction R03777.
18. trans-Oct-2-enoyl-CoA <=> (S)-3-Hydroxyoctanoyl-CoA. (S)-3-Hydroxyoctanoyl-CoA <=> trans-Oct-2-enoyl-CoA + H2O (R04746, EC 4.2.1.17). Catalysed by 3-hydroxyacyl-CoA dehydrogenase / enoyl-CoA hydratase / 3-hydroxybutyryl-CoA epimerase / enoyl-CoA isomerase: fadB.
19. (S)-3-Hydroxyoctanoyl-CoA <=> 3-Oxooctanoyl-CoA. (S)-3-Hydroxyoctanoyl-CoA + NAD+ <=> 3-Oxooctanoyl-CoA + NADH + H+ (R04745, EC 1.1.1.35). Catalysed by 3-hydroxyacyl-CoA dehydrogenase / enoyl-CoA hydratase / 3-hydroxybutyryl-CoA epimerase / enoyl-CoA isomerase: fadB.
20. 3-Oxooctanoyl-CoA <=> Hexanoyl-CoA + Acetyl-CoA. Hexanoyl-CoA + Acetyl-CoA <=> CoA + 3-Oxooctanoyl-CoA (R04747, EC 2.3.1.16). Catalysed by acetyl-CoA acyltransferase: fadA.
21. Hexanoyl-CoA => trans-Hex-2-enoyl-CoA. Reaction R04751.
22. trans-Hex-2-enoyl-CoA <=> (S)-Hydroxyhexanoyl-CoA. (S)-Hydroxyhexanoyl-CoA <=> trans-Hex-2-enoyl-CoA + H2O (R04749, EC 4.2.1.17). Catalysed by 3-hydroxyacyl-CoA dehydrogenase / enoyl-CoA hydratase / 3-hydroxybutyryl-CoA epimerase / enoyl-CoA isomerase: fadB.
23. (S)-Hydroxyhexanoyl-CoA <=> 3-Oxohexanoyl-CoA. (S)-Hydroxyhexanoyl-CoA + NAD+ <=> 3-Oxohexanoyl-CoA + NADH + H+ (R04748, EC 1.1.1.35). Catalysed by 3-hydroxyacyl-CoA dehydrogenase / enoyl-CoA hydratase / 3-hydroxybutyryl-CoA epimerase / enoyl-CoA isomerase: fadB.
24. 3-Oxohexanoyl-CoA <=> Butanoyl-CoA + Acetyl-CoA. Acetyl-CoA + Butanoyl-CoA <=> CoA + 3-Oxohexanoyl-CoA (R01177, EC 2.3.1.16). Catalysed by acetyl-CoA acyltransferase: fadA.
25. Butanoyl-CoA => Crotonoyl-CoA. Reaction R01175.
26. Crotonoyl-CoA <=> (S)-3-Hydroxybutanoyl-CoA. (S)-3-Hydroxybutanoyl-CoA <=> Crotonoyl-CoA + H2O (R03026, EC 4.2.1.17). Catalysed by 3-hydroxyacyl-CoA dehydrogenase / enoyl-CoA hydratase / 3-hydroxybutyryl-CoA epimerase / enoyl-CoA isomerase: fadB.
27. (S)-3-Hydroxybutanoyl-CoA <=> Acetoacetyl-CoA. (S)-3-Hydroxybutanoyl-CoA + NAD+ <=> Acetoacetyl-CoA + NADH + H+ (R01975, EC 1.1.1.35). Catalysed by 3-hydroxyacyl-CoA dehydrogenase / enoyl-CoA hydratase / 3-hydroxybutyryl-CoA epimerase / enoyl-CoA isomerase: fadB.
28. Acetoacetyl-CoA <=> Acetyl-CoA. 2 Acetyl-CoA <=> CoA + Acetoacetyl-CoA (R00238, EC 2.3.1.16). Catalysed by acetyl-CoA acyltransferase: fadA.

## Further reactions
Hexadecanoic acid <=> Palmitoyl-CoA. ATP + Hexadecanoic acid + CoA <=> AMP + Palmitoyl-CoA + Diphosphate (R01280, EC 6.2.1.3). Catalysed by long-chain-fatty-acid---CoA ligase: fadD1 (ABDX87_07190), fadD2 (ABDX87_07195).
(S)-3-Hydroxybutanoyl-CoA <=> (R)-3-Hydroxybutanoyl-CoA (R03276, EC 5.1.2.3). Catalysed by 3-hydroxyacyl-CoA dehydrogenase / enoyl-CoA hydratase / 3-hydroxybutyryl-CoA epimerase / enoyl-CoA isomerase: fadB.
cis,cis-3,6-Dodecadienoyl-CoA <=> trans,cis-Lauro-2,6-dienoyl-CoA (R04756, EC 5.3.3.8). Catalysed by 3-hydroxyacyl-CoA dehydrogenase / enoyl-CoA hydratase / 3-hydroxybutyryl-CoA epimerase / enoyl-CoA isomerase: fadB.

## Modules complete in this genome
beta-Oxidation, acyl-CoA synthesis (M00086)
beta-Oxidation (M00087)
